FoF1-type ATP synthase in Haploplasma axanthum NCTC10138

Genome GCF_900660745.1 (Mycoplasmota); 1 of 12 orthologous groups present.

- AtpE, FoF1-type ATP synthase, membrane subunit c/Archaeal/vacuolar-type H+-ATPase, subunit K (COG0636; EC 7.1.2.2): EXC62_RS02405 (WP_026391172.1, 153 aa), EXC62_RS02550 (WP_026390594.1, 157 aa)
Not found in this genome: AtpA (COG0056), AtpD (COG0055), AtpG (COG0224), AtpH (COG0712), AtpC (COG0355), AtpB (COG0356), AtpF (COG0711), AtpI (COG3312), AtpZ (COG5336), Atp1 (COG5756), AtpR (COG5757)
